Path2Models BMID000000140895: Lysine degradation
Organism: Caldicellulosiruptor kristjanssonii (strain ATCC 700853 / DSM 12137 / I77R1B)
4 reactions and 1 gene.
The model assigns no subsystems; reactions are grouped by the KEGG pathway of their KEGG reaction, so a group may be only a fragment of its pathway. Arrows are two-way because the pipeline did not curate directions.

reaction | equation | compartment | EC | gene rule | PMID
L-erythro-3,5-diaminohexanoate:NAD+ oxidoreductase (deaminating) | H(+) + NADH(2-) + NH4(+) + (5S)-5-amino-3-oxohexanoic acid zwitterion ⇌ (3S,5S)-3,5-diammoniohexanoate + H2O + NAD(+) | intracellular | 1.4.1.11, 1.4.1.- | - | -
(3S)-3,6-Diaminohexanoate 5,6-aminomutase | (3S)-3,6-diammoniohexanoate ⇌ (3S,5S)-3,5-diammoniohexanoate | intracellular | 5.4.3.3 | - | -
L-Lysine 2,3-aminomutase | L-lysinium(1+) ⇌ (3S)-3,6-diammoniohexanoate | intracellular | 5.4.3.2 | MetaCyc_GI3P_2345_MONOMER | -
L-3-Aminobutyryl-CoA ammonia-lyase | NH4(+) + crotonoyl-CoA(4-) ⇌ L-3-aminobutanoyl-CoA(3-) | intracellular | 4.3.1.14 | - | -